Organism: Homo sapiens

Predicted complexes listed under this subunit:
- [this subunit], BRCA2 [hu.MAP]
- MDM4, [this subunit], FAM193A, MDM2, PELI1 [hu.MAP2]

Subunit: TP73